Heme biosynthesis in Halapricum salinum CBA1105

Genome GCF_004799665.1 (Euryarchaeota); 10 of 14 orthologous groups present.

- GlnS, Glutamyl-tRNA synthetase (COG0008; EC 6.1.1.17): DV733_RS15690 (WP_049992919.1, 597 aa)
- HemA, Glutamyl-tRNA reductase (COG0373; EC 1.2.1.70): DV733_RS12060 (WP_049994466.1, 108 aa), DV733_RS13385 (WP_049992496.1, 448 aa)
- HemL, Glutamate-1-semialdehyde aminotransferase (COG0001; EC 5.4.3.8): DV733_RS06240 (WP_049995568.1, 444 aa)
- HemB, Delta-aminolevulinic acid dehydratase (porphobilinogen synthase) (COG0113; EC 4.2.1.24): DV733_RS07185 (WP_049995403.1, 326 aa)
- HemC, Porphobilinogen deaminase (COG0181; EC 2.5.1.61): DV733_RS03065 (WP_049993727.1, 379 aa)
- HemD, Uroporphyrinogen-III synthase (COG1587; EC 4.2.1.75): DV733_RS03055 (WP_049993725.1, 251 aa)
- HemE, Uroporphyrinogen-III decarboxylase (COG0407; EC 4.1.1.37): DV733_RS13425 (WP_049992503.1, 335 aa)
- HemY, Protoporphyrinogen IX oxidase (COG1232; EC 1.3.3.4): DV733_RS03045 (WP_049993723.1, 421 aa), DV733_RS12865 (WP_049992398.1, 439 aa)
- HemH, Protoheme ferro-lyase (ferrochelatase) (COG0276; EC 4.99.1.1): DV733_RS00985 (WP_049993330.1, 355 aa)
- CysG2, Siroheme synthase (precorrin-2 oxidase/ferrochelatase domain) (COG1648; EC 1.3.1.76): DV733_RS13380 (WP_049992495.1, 215 aa)
Not found in this genome: HemF (COG0408), HemN (COG0635), FldA (COG0716), HemJ (COG1981)
